Pathway: One carbon pool by folate - Thalassovita gelatinovora
KEGG pathway tgl00670
Organism: Thalassovita gelatinovora (Prokaryotes > Bacteria > Alphaproteobacteria > Thalassovita)
The steps and any description are KEGG's general ones. This genome's genes are matched to them by orthology.
Class: Metabolism > Metabolism of cofactors and vitamins

## C1-unit interconversion, prokaryotes (module M00140, complete in this genome)
Step 1: Tetrahydrofolate <=> 5,10-Methylenetetrahydrofolate. 5,10-Methylenetetrahydrofolate + Glycine + H2O <=> Tetrahydrofolate + L-Serine (R00945, EC 2.1.2.1). Catalysed by glycine hydroxymethyltransferase: HFZ77_06740, HFZ77_08355.
Step 2: 5,10-Methylenetetrahydrofolate <=> 5,10-Methenyltetrahydrofolate. 5,10-Methylenetetrahydrofolate + NADP+ <=> 5,10-Methenyltetrahydrofolate + NADPH (R01220, EC 1.5.1.5). Catalysed by methylenetetrahydrofolate dehydrogenase (NADP+) / methenyltetrahydrofolate cyclohydrolase: HFZ77_01145, HFZ77_01190, folD (HFZ77_07490).
Step 3: 5,10-Methenyltetrahydrofolate <=> 10-Formyltetrahydrofolate. 5,10-Methenyltetrahydrofolate + H2O <=> 10-Formyltetrahydrofolate + H+ (R01655, EC 3.5.4.9). Catalysed by methylenetetrahydrofolate dehydrogenase (NADP+) / methenyltetrahydrofolate cyclohydrolase: HFZ77_01145, HFZ77_01190, folD.
Step 4: 10-Formyltetrahydrofolate <=> Tetrahydrofolate. Tetrahydrofolate + Formate + ATP <=> ADP + Orthophosphate + 10-Formyltetrahydrofolate (R00943, EC 6.3.4.3). Catalysed by formate--tetrahydrofolate ligase: HFZ77_07495.

## Betaine biosynthesis, choline => betaine (module M00555, complete in this genome)
Step 1: Choline => Betaine aldehyde. Choline + Acceptor <=> Betaine aldehyde + Reduced acceptor (R01025, EC 1.1.99.1). Catalysed by choline dehydrogenase: betA (HFZ77_06985).
Step 2: Betaine aldehyde => Betaine. Betaine aldehyde + NAD+ + H2O <=> Betaine + NADH + 2 H+ (R02565, EC 1.2.1.8). Catalysed by betaine-aldehyde dehydrogenase: betB (HFZ77_06990). Alternatively: Betaine aldehyde + NADP+ + H2O <=> Betaine + NADPH + 2 H+ (R02566, EC 1.2.1.8). Catalysed by betaine-aldehyde dehydrogenase: betB.

## Methionine degradation (module M00035, partly present)
Step 1: L-Methionine => S-Adenosyl-L-methionine. Orthophosphate + Diphosphate + S-Adenosyl-L-methionine <=> ATP + L-Methionine + H2O (R00177, EC 2.5.1.6). Catalysed by S-adenosylmethionine synthetase: HFZ77_15080.
Step 2: S-Adenosyl-L-methionine => S-Adenosyl-L-homocysteine. S-Adenosyl-L-methionine + DNA cytosine <=> S-Adenosyl-L-homocysteine + 5-Methylcytosine in DNA (R04858, EC 2.1.1.37). Catalysed by DNA (cytosine-5)-methyltransferase 1: HFZ77_03490, HFZ77_04375, HFZ77_14215.
Step 3: S-Adenosyl-L-homocysteine => L-Homocysteine. S-Adenosyl-L-homocysteine + H2O <=> Adenosine + L-Homocysteine (R00192, EC 3.13.2.1). Catalysed by adenosylhomocysteinase: HFZ77_11390.
Step 4: L-Serine + L-Homocysteine => L-Cystathionine. Reaction R01290. No gene is listed for this step.

## Further reactions
- N,N-Dimethylglycine => Sarcosine. N,N-Dimethylglycine + Tetrahydrofolate + Electron-transferring flavoprotein <=> Sarcosine + 5,10-Methylenetetrahydrofolate + Reduced electron-transferring flavoprotein (R01565, EC 1.5.8.4). Catalysed by dimethylglycine dehydrogenase: HFZ77_01210.
- 5-Methyltetrahydrofolate <=> Tetrahydrofolate. 5-Methyltetrahydrofolate + L-Homocysteine <=> Tetrahydrofolate + L-Methionine (R00946, EC 2.1.1.13). Catalysed by 5-methyltetrahydrofolate--homocysteine methyltransferase: bmt (HFZ77_00780), metH (HFZ77_01310), HFZ77_01615.
- Tetrahydrofolate <=> 5,10-Methylenetetrahydrofolate. [Protein]-S8-aminomethyldihydrolipoyllysine + Tetrahydrofolate <=> Dihydrolipoylprotein + 5,10-Methylenetetrahydrofolate + Ammonia (R04125, EC 2.1.2.10). Catalysed by glycine cleavage system T protein (aminomethyltransferase): gcvT (HFZ77_07625).
- 5,10-Methylenetetrahydrofolate <=> Tetrahydrofolate. 5,10-Methylenetetrahydrofolate + dUMP + NADPH + H+ <=> Tetrahydrofolate + dTMP + NADP+ (R06613, EC 2.1.1.148). Catalysed by thymidylate synthase (FAD): HFZ77_17295.
- 5,10-Methylenetetrahydrofolate => 5-Methyltetrahydrofolate. 5-Methyltetrahydrofolate + NAD+ <=> 5,10-Methylenetetrahydrofolate + NADH + H+ (R07168, EC 1.5.1.54). Catalysed by methylenetetrahydrofolate reductase (NADH): HFZ77_01195, HFZ77_01610, metF (HFZ77_18260).
- 5,10-Methenyltetrahydrofolate => Folinic acid. Folinic acid <=> 5,10-Methenyltetrahydrofolate + H2O (R02300, EC 2.1.2.10). Catalysed by glycine cleavage system T protein (aminomethyltransferase): gcvT.
- Folinic acid => 5,10-Methenyltetrahydrofolate. ATP + Folinic acid + H+ <=> ADP + Orthophosphate + 5,10-Methenyltetrahydrofolate (R02301, EC 6.3.3.2). Catalysed by 5-formyltetrahydrofolate cyclo-ligase: HFZ77_03270, HFZ77_07065.
- 5,10-Methenyltetrahydrofolate => Tetrahydrofolate. 5'-Phosphoribosylglycinamide + 5,10-Methenyltetrahydrofolate + H2O <=> 5'-Phosphoribosyl-N-formylglycinamide + Tetrahydrofolate (R04326, EC 2.1.2.2). Catalysed by phosphoribosylglycinamide formyltransferase 1: HFZ77_00745.
- 10-Formyltetrahydrofolate => Tetrahydrofolate. 10-Formyltetrahydrofolate + H2O <=> Formate + Tetrahydrofolate (R00944, EC 3.5.1.10). Catalysed by formyltetrahydrofolate deformylase: purU (HFZ77_17100).
- 10-Formyltetrahydrofolate <=> Tetrahydrofolate. 10-Formyltetrahydrofolate + 5'-Phosphoribosylglycinamide <=> Tetrahydrofolate + 5'-Phosphoribosyl-N-formylglycinamide (R04325, EC 2.1.2.2). Catalysed by phosphoribosylglycinamide formyltransferase 1: HFZ77_00745.
- 10-Formyltetrahydrofolate <=> Tetrahydrofolate. 10-Formyltetrahydrofolate + 1-(5'-Phosphoribosyl)-5-amino-4-imidazolecarboxamide <=> Tetrahydrofolate + 1-(5'-Phosphoribosyl)-5-formamido-4-imidazolecarboxamide (R04560, EC 2.1.2.3). Catalysed by phosphoribosylaminoimidazolecarboxamide formyltransferase / IMP cyclohydrolase: purH (HFZ77_10440).

## Other genes on the map
- gcvP (HFZ77_07615): aminomethyl-transferring glycine dehydrogenase [K00281; EC 1.4.4.2]
- lpdA (HFZ77_02900): dihydrolipoyl dehydrogenase [K00382; EC 1.8.1.4]
- HFZ77_08470: dihydrolipoyl dehydrogenase [K00382; EC 1.8.1.4]
- gcvH (HFZ77_07620): glycine cleavage system protein GcvH [K02437]

## Modules complete in this genome
- C1-unit interconversion, prokaryotes (M00140)
- Betaine biosynthesis, choline => betaine (M00555)
- Glycine cleavage system (M00621)
